Organism: Oncorhynchus kisutch. Proteins placed by automatic annotation (unreviewed entries).

Sub-pathway: UDP-alpha-D-glucuronate from UDP-alpha-D-glucose
Step 1 of 1: UDP-glucose 6-dehydrogenase (EC 1.1.1.22). Genes: UGDH (A0A8C7HF84), LOC109873017 (A0A8C7KE28), ENSOKIG00005046318.1 (A0A8C7KVE5), LOC109874257 (A0A8C7L7C9)
  UDP-alpha-D-glucose + 2 NAD(+) + H2O = UDP-alpha-D-glucuronate + 2 NADH + 3 H(+) [RHEA:23596]

Pathway: UDP-alpha-D-glucuronate biosynthesis (nucleotide-sugar biosynthesis) in Oncorhynchus kisutch.
